formaldehyde oxidation V (tetrahydrofolate pathway)

Organism: Listeria monocytogenes 10403S
Source: 10403s_RastCyc 1.0.2.1
This pathway was predicted computationally in this organism.

Reactions in order:
1. formaldehyde + tetrahydrofolate => 5,10-methylenetetrahydrofolate + H2O (EC 2.1.2; RXN-2881; spontaneous)
2. 5,10-methylenetetrahydrofolate + NADP+ <=> NADPH + 5,10-methenyltetrahydrofolate (EC 1.5.1.5; METHYLENETHFDEHYDROG-NADP-RXN)
   enzyme: Methylenetetrahydrofolate dehydrogenase (NADP+) (EC 1.5.1.5) / Methenyltetrahydrofolate cyclohydrolase (EC 3.5.4.9), encoded by LMRG_00810
3. H2O + 5,10-methenyltetrahydrofolate <=> H+ + 10-formyl-tetrahydrofolate (EC 3.5.4.9; METHENYLTHFCYCLOHYDRO-RXN)
   enzyme: Methylenetetrahydrofolate dehydrogenase (NADP+) (EC 1.5.1.5) / Methenyltetrahydrofolate cyclohydrolase (EC 3.5.4.9), encoded by LMRG_00810
4. ADP + phosphate + 10-formyl-tetrahydrofolate <=> ATP + formate + tetrahydrofolate (EC 6.3.4.3; FORMATETHFLIG-RXN)
   enzyme: Formate--tetrahydrofolate ligase (EC 6.3.4.3), encoded by LMRG_01023

Genes (2): LMRG_00810, LMRG_01023

Identifier: PWY-1722
Pathway class: C1 Compounds Utilization and Assimilation
Linked pathways: formate -> formate oxidation to CO2
Evidence: computational
